Cobalamine/B12 biosynthesis in Candidatus Syntrophocurvum alkaliphilum

Genome GCF_009734445.1 (Clostridia); 19 of 24 orthologous groups present.

- CysG, Uroporphyrinogen-III C-methyltransferase (COG0007; EC 2.1.1.107): SYNTR_RS02210 (WP_156202984.1, 506 aa)
  uroporphyrinogen III + 2 S-adenosyl-L-methionine = precorrin-2 + 2 S-adenosyl-L-homocysteine + H(+)
- CobF, Precorrin-2 methylase (COG2243; EC 2.1.1.130): SYNTR_RS08205 (WP_197079066.1, 234 aa)
  precorrin-2 + S-adenosyl-L-methionine = precorrin-3A + S-adenosyl-L-homocysteine + H(+)
- CobJ, Precorrin-3B methylase (COG1010; EC 2.1.1.131): SYNTR_RS08190 (WP_243140165.1, 234 aa)
  precorrin-3B + S-adenosyl-L-methionine = precorrin-4 + S-adenosyl-L-homocysteine + 3 H(+)
- CobM, Precorrin-4 methylase (COG2875; EC 2.1.1.133;EC 2.1.1.271): SYNTR_RS08200 (WP_156204057.1, 248 aa)
  precorrin-4 + S-adenosyl-L-methionine = precorrin-5 + S-adenosyl-L-homocysteine; Co-precorrin-4 + S-adenosyl-L-methionine = Co-precorrin-5A + S-adenosyl-L-homocysteine + H(+)
- CobK, Precorrin-6x reductase (COG2099; EC 1.3.1.54): SYNTR_RS08185 (WP_156204054.1, 253 aa)
  precorrin-6B + NADP(+) = precorrin-6A + NADPH + 2 H(+)
- CobL, Precorrin-6B methylase 1 (COG2241; EC 2.1.1.132): SYNTR_RS08215 (WP_197079067.1, 209 aa)
  precorrin-6B + 2 S-adenosyl-L-methionine = precorrin-8X + 2 S-adenosyl-L-homocysteine + CO2 + 3 H(+)
- CobL, Precorrin-6B methylase 2 (COG2242; EC 2.1.1.132): SYNTR_RS08210 (WP_156204059.1, 196 aa)
  precorrin-6B + 2 S-adenosyl-L-methionine = precorrin-8X + 2 S-adenosyl-L-homocysteine + CO2 + 3 H(+)
- CobH, Precorrin-8X methylmutase CbiC/CobH (COG2082; EC 5.4.99.61): SYNTR_RS08175 (WP_156204052.1, 211 aa)
  precorrin-8X + 3 H(+) = hydrogenobyrinate
- CobB, Cobyrinic acid a,c-diamide synthase (COG1797; EC 6.3.5.9;EC6.3.5.11): SYNTR_RS08225 (WP_197079068.1, 449 aa)
  hydrogenobyrinate + 2 L-glutamine + 2 ATP + 2 H2O = hydrogenobyrinate a,c-diamide + 2 L-glutamate + 2 ADP + 2 phosphate + 2 H(+); cob(II)yrinate + 2 L-glutamine + 2 ATP + 2 H2O = cob(II)yrinate a,c diamide + 2 L-glutamate + 2 ADP + 2 phosphate + 2 H(+)
- BtuR, ATP:corrinoid adenosyltransferase (COG2109; EC 2.5.1.17): SYNTR_RS01525 (WP_156204657.1, 180 aa), SYNTR_RS08245 (WP_156204064.1, 187 aa)
  (1) 2 cob(II)alamin + reduced [electron-transfer flavoprotein] + 2 ATP = 2 adenosylcob(III)alamin + 2 triphosphate + oxidized [electron-transfer flavoprotein] + 3 H(+). (2) 2 cob(II)yrinate a,c diamide + reduced [electron-transfer flavoprotein] + 2 ATP = 2 adenosylcob(III)yrinate a,c-diamide + 2 triphosphate + oxidized [electron-transfer flavoprotein] + 3 H(+)
- CobQ, Cobyric acid synthase (COG1492; EC 6.3.5.10): SYNTR_RS08235 (WP_243140166.1, 511 aa)
  adenosylcob(III)yrinate a,c-diamide + 4 L-glutamine + 4 ATP + 4 H2O = adenosylcob(III)yrate + 4 L-glutamate + 4 ADP + 4 phosphate + 4 H(+)
- CbiB, Cobalamin biosynthesis protein CobD/CbiB (COG1270; EC 6.3.1.10): SYNTR_RS08240 (WP_243140167.1, 321 aa)
  (1) (R)-1-aminopropan-2-yl phosphate + adenosylcob(III)yrate + ATP = adenosylcob(III)inamide phosphate + ADP + phosphate + H(+). (2) (R)-1-aminopropan-2-ol + adenosylcob(III)yrate + ATP = adenosylcob(III)inamide + ADP + phosphate + H(+)
- CobU, Adenosyl cobinamide kinase/adenosyl cobinamide phosphate guanylyltransferase (COG2087; EC 2.7.7.62;EC 2.7.1.156): SYNTR_RS08170 (WP_156204051.1, 186 aa)
  adenosylcob(III)inamide phosphate + GTP + H(+) = adenosylcob(III)inamide-GDP + diphosphate; (1) adenosylcob(III)inamide + GTP = adenosylcob(III)inamide phosphate + GDP + H(+). (2) adenosylcob(III)inamide + ATP = adenosylcob(III)inamide phosphate + ADP + H(+)
- CobS, Cobalamin synthase CobS (adenosylcobinamide-GDP ribazoletransferase) (COG0368; EC 2.7.8.26): SYNTR_RS08250 (WP_156204065.1, 247 aa)
  (1) alpha-ribazole + adenosylcob(III)inamide-GDP = adenosylcob(III)alamin + GMP + H(+). (2) alpha-ribazole 5'-phosphate + adenosylcob(III)inamide-GDP = adenosylcob(III)alamin 5'-phosphate + GMP + H(+)
- SirB, Sirohydrochlorin ferrochelatase (COG2138; EC 4.99.1.3): SYNTR_RS08180 (WP_197079064.1, 123 aa)
  (1) Co-sirohydrochlorin + 2 H(+) = sirohydrochlorin + Co(2+). (2) Co-precorrin-2 + 3 H(+) = precorrin-2 + Co(2+)
- CbiG, Cobalt-precorrin 5A hydrolase (COG2073; EC 3.7.1.12): SYNTR_RS08195 (WP_197079065.1, 353 aa)
  Co-precorrin-5A + H2O = Co-precorrin-5B + acetaldehyde + H(+)
- CbiD, Cobalt-precorrin-5B methyltransferase (COG1903; EC 2.1.1.195): SYNTR_RS08220 (WP_156204061.1, 359 aa)
  Co-precorrin-5B + S-adenosyl-L-methionine = Co-precorrin-6A + S-adenosyl-L-homocysteine
- CobT, NaMN:DMB phosphoribosyltransferase (COG2038; EC 2.4.2.21): SYNTR_RS06315 (WP_156203728.1, 308 aa), SYNTR_RS08230 (WP_156204063.1, 349 aa)
  5,6-dimethylbenzimidazole + nicotinate beta-D-ribonucleotide = alpha-ribazole 5'-phosphate + nicotinate + H(+)
- CbiZ, Adenosylcobinamide hydrolase (COG1865; EC 3.5.1.90): SYNTR_RS04160 (WP_197079189.1, 224 aa)
  adenosylcob(III)inamide + H2O = (R)-1-aminopropan-2-ol + adenosylcob(III)yrate
Not found in this genome: CobN (COG1429), CobT2 (COG4547), PduO (COG2096), CobY (COG2266), CbiK (COG4822)
